Protoporphyrin-IX biosynthesis in Stentor coeruleus

Class: Porphyrin-containing compound metabolism. Proteins placed by automatic annotation (unreviewed entries).

Sub-pathway: 5-aminolevulinate from glycine
Step 1 of 1: 5-aminolevulinate synthase (EC 2.3.1.37). Genes: SteCoe_27243 (A0A1R2BB23)
  succinyl-CoA + glycine + H(+) = 5-aminolevulinate + CO2 + CoA [RHEA:12921]

Sub-pathway: coproporphyrinogen-III from 5-aminolevulinate
Step 1 of 4: porphobilinogen synthase (EC 4.2.1.24). Genes: SteCoe_2230 (A0A1R2D022)
  2 5-aminolevulinate = porphobilinogen + 2 H2O + H(+) [RHEA:24064]
Step 4 of 4: uroporphyrinogen decarboxylase (EC 4.1.1.37). Genes: SteCoe_18426 (A0A1R2BWG8)
  uroporphyrinogen III + 4 H(+) = coproporphyrinogen III + 4 CO2 [RHEA:19865]
  uroporphyrinogen I + 4 H(+) = coproporphyrinogen I + 4 CO2 [RHEA:31239]

Sub-pathway: protoporphyrin-IX from protoporphyrinogen-IX
Step 1 of 1: protoporphyrinogen oxidase (EC 1.3.3.4). Genes: SteCoe_36357 (A0A1R2AQB8), SteCoe_13584 (A0A1R2C847)
  protoporphyrinogen IX + 3 O2 = protoporphyrin IX + 3 H2O2 [RHEA:25576]

Not placed at a step:
Other members. Genes: SteCoe_32865 (A0A1R2AY73), SteCoe_31021 (A0A1R2B2D6), SteCoe_29717 (A0A1R2B584)
